Organism: Helianthus annuus
Source: MapMan bin assignment (PLAZA 5.0)

Genes assigned to this bin (6):
HanXRQChr04g0103041, HanXRQChr04g0121471, HanXRQChr04g0121591, HanXRQChr04g0121601, HanXRQChr06g0170071, HanXRQChr06g0170081

MapMan bin: Phytohormone action > jasmonic acid > biosynthesis > acyl-CoA thioesterase (ACH)
Identifier: 11.7.1.9
Parent bin: Phytohormone action > jasmonic acid > biosynthesis
